Protein modification > S-glutathionylation > glutaredoxin
Selaginella moellendorffii, MapMan bin assignment (PLAZA 5.0)

Identifier: 18.8.1
Parent bin: Protein modification > S-glutathionylation

Genes assigned to this bin (8):
- SMO119G0056
- SMO141G0116
- SMO146G0263
- SMO230G0002
- SMO329G0099
- SMO347G0071
- SMO358G0061
- SMO367G1112
